Disease: Distal Renal Tubular Acidosis 1
Species: Mus musculus
Database: Rat Genome Database disease ontology annotations
Identifier: DOID:9004970
Synonyms: autosomal dominant distal renal tubular acidosis; autosomal dominant renal tubular acidosis; classic distal renal tubular acidosis; classic type RTA; distal renal tubular acidosis, dominant; distal type RTA, autosomal dominant
Parent terms: is a Distal Renal Tubular Acidosis
Evidence codes: ISO sequence orthology

Genes annotated directly (1):
- Slc4a1 (solute carrier family 4 (anion exchanger), member 1): ISO from OMIM; ISO from ClinVar PMID:10403343; ISO from ClinVar PMID:10745622
